LPS lipid A biosynthesis in Stappia sediminis

Class: Bacterial outer membrane biogenesis. Proteins placed by automatic annotation (unreviewed entries).

Member: UDP-N-acetylglucosamine diphosphorylase (EC 2.7.7.23); glucosamine-1-phosphate N-acetyltransferase (EC 2.3.1.157). Genes: glmU (GR183_19850, A0A7X3S9T2)
  N-acetyl-alpha-D-glucosamine 1-phosphate + UTP + H(+) = UDP-N-acetyl-alpha-D-glucosamine + diphosphate [RHEA:13509]
  alpha-D-glucosamine 1-phosphate + acetyl-CoA = N-acetyl-alpha-D-glucosamine 1-phosphate + CoA + H(+) [RHEA:13725]
Member: UDP-3-O-(3-hydroxymyristoyl)glucosamine N-acyltransferase (EC 2.3.1.191). Genes: lpxD (GR183_19040, A0A7X3LXL8)
  a UDP-3-O-[(3R)-3-hydroxyacyl]-alpha-D-glucosamine + a (3R)-hydroxyacyl-[ACP] = a UDP-2-N,3-O-bis[(3R)-3-hydroxyacyl]-alpha-D-glucosamine + holo-[ACP] + H(+) [RHEA:53836]
Member: lipid-A-disaccharide synthase (EC 2.4.1.182). Genes: lpxB (GR183_19020, A0A7X3LXP7)
  a lipid X + a UDP-2-N,3-O-bis[(3R)-3-hydroxyacyl]-alpha-D-glucosamine = a lipid A disaccharide + UDP + H(+) [RHEA:67828]
